Teichoic acid biosynthesis - Parafrankia sp. EAN1pec
KEGG pathway fre00552
Organism: Parafrankia sp. EAN1pec (Prokaryotes > Bacteria > Actinomycetota > Parafrankia)
The steps and any description are KEGG's general ones. This genome's genes are matched to them by orthology.
Class: Metabolism > Glycan biosynthesis and metabolism

Teichoic acids (TAs) are a class of cell surface glycopolymers found in the cell wall of Gram-positive bacteria. They are anionic polymers consisting of glycerol phosphate (GroP) or ribitol phosphate (RboP) repeat units linked by phosphodiester bonds. There are two types of teichoic acids: wall teichoic acid (WTA), which is attached to peptidoglycan by a disaccharide linkage unit, and lipoteichoic acid (LTA), which is attached to the plasma membrane by the Glc-DAG anchor. The repat units of both WTA and LTA may further be modified by glycosyl residues and/or D-alanine esters, generating structural variations.

## Reactions
di-trans,poly-cis-Undecaprenyl diphosphate => di-trans,poly-cis-Undecaprenyl phosphate. di-trans,poly-cis-Undecaprenyl diphosphate + H2O <=> di-trans,poly-cis-Undecaprenyl phosphate + Orthophosphate (R05627, EC 3.6.1.27). Catalysed by undecaprenyl-diphosphatase: Franean1_0102, Franean1_2469, Franean1_3860.
UDP-N-acetyl-D-glucosamine + di-trans,poly-cis-Undecaprenyl phosphate => N-Acetyl-alpha-D-glucosaminyl-diphospho-ditrans,octacis-undecaprenol. UDP-N-acetyl-D-glucosamine + di-trans,poly-cis-Undecaprenyl phosphate <=> N-Acetyl-alpha-D-glucosaminyl-diphospho-ditrans,octacis-undecaprenol + UMP (R12859, EC 2.7.8.33). Catalysed by UDP-GlcNAc:undecaprenyl-phosphate/decaprenyl-phosphate GlcNAc-1-phosphate transferase: Franean1_1014, Franean1_2161.
UDP-D-glucose + 1,2-Diacyl-sn-glycerol => beta-Glc-DAG. UDP-D-glucose + 1,2-Diacyl-sn-glycerol <=> UDP + beta-Glc-DAG (R12898, EC 2.4.1.315). Catalysed by processive 1,2-diacylglycerol beta-glucosyltransferase: Franean1_6655.
UDP-D-glucose + beta-Glc-DAG => Glc2-DAG. UDP-D-glucose + beta-Glc-DAG <=> UDP + Glc2-DAG (R12899, EC 2.4.1.315). Catalysed by processive 1,2-diacylglycerol beta-glucosyltransferase: Franean1_6655.
